L-kynurenine degradation in Mesoflavibacter zeaxanthinifaciens subsp. sabulilitoris

Class: Amino-acid degradation. Proteins placed by automatic annotation (unreviewed entries).

Sub-pathway: L-alanine and anthranilate from L-kynurenine
Step 1 of 1: kynureninase (EC 3.7.1.3). Genes: kynU (C7H61_01925, A0A2T1NM40)
  3-hydroxy-L-kynurenine + H2O = 3-hydroxyanthranilate + L-alanine + H(+) [RHEA:25143]
  L-kynurenine + H2O = anthranilate + L-alanine + H(+) [RHEA:16813]
